L-threonine degradation via oxydo-reductase pathway in Boudabousia liubingyangii

Class: Amino-acid degradation. Proteins placed by automatic annotation (unreviewed entries).

Sub-pathway: glycine from L-threonine
Step 2 of 2: glycine C-acetyltransferase (EC 2.3.1.29). Genes: kbl (BSR29_07570, A0A1Q5PKA6)
  glycine + acetyl-CoA = (2S)-2-amino-3-oxobutanoate + CoA [RHEA:20736]
